# Rps6kc1
Organism: Rattus norvegicus (translated from human by orthology)
Evidence: text mining, prediction, high-throughput screens or automatic expansion of pathway diagrams; not curated as such by hand
Identifier: A0A0G2KB60

Text-mined or predicted regulation:
1. Transcription factors without a cited paper, each regulates transcription of Rps6kc1: A0A0G2JXN7, A0A0G2K7Q3, A6HID6, A6JL80, A6K7B1, Arid3a, Cebpb, Cebpd, Gata1, Gata2, Hes1, Hmbox1, Irf1, Jund, Lef1, Maff, Mafg, Meis2, Nfe2l1, Nfe2l2, Onecut1, Prdm1, Sox6, Terf1, Terf2, Zfp318 [ReMap, DoRothEA confidence D]; A0A8I5ZMQ8 [ARACNe-GTEx, PAZAR, DoRothEA confidence D]; A6IHU9 [HOCOMOCO, PAZAR, ReMap, DoRothEA confidence B]; A6JL60 [ENCODE-proximal]; E2f4, Egr1, Ets1, Fos, Hnf4a, Mitf, Prdm14, Runx1, Spi1, Tal1, Tfap2c, Zfp263 [PAZAR, DoRothEA confidence D]; Foxa1 [PAZAR, ReMap, DoRothEA confidence B]; Nr2c2, Pou2f1 [HOCOMOCO, ReMap, DoRothEA confidence C]; Pknox1 [ARACNe-GTEx, ReMap, DoRothEA confidence C]